EMBL GEMs Marinagarivorans algicola Z1: Membrane Lipid Metabolism
Organism: Marinagarivorans algicola Z1
53 reactions and 17 genes.
The model file names no subsystems; reactions are grouped by the subsystem or pathway that their identifiers have in BiGG, VMH, KEGG or MetaCyc, so a group may be only a fragment of its pathway.

1. Acyl-CoA dehydrogenase (butanoyl-CoA) (ACOAD1f), EC 1.3.99.3
   Butanoyl-CoA + FAD <=> Crotonoyl-CoA + FADH2  (cytosol)
   Genes: WP_053979508.1

2. 3-hydroxyacyl-CoA dehydratase (3-hydroxybutanoyl-CoA) (ECOAH1), EC 4.2.1.55
   (S)-3-Hydroxybutanoyl-CoA <=> Crotonoyl-CoA + H2O  (cytosol)
   Genes: WP_053980660.1

3. Acyl-CoA dehydrogenase (hexanoyl-CoA) (ACOAD2f), EC 1.3.99.3
   FAD + Hexanoyl-CoA (n-C6:0CoA) <=> FADH2 + Trans-Hex-2-enoyl-CoA  (cytosol)
   Genes: WP_053979508.1

4. 3-hydroxyacyl-CoA dehydratase (3-hydroxyhexanoyl-CoA) (ECOAH2), EC 4.2.1.74
   (S)-3-Hydroxyhexanoyl-CoA <=> H2O + Trans-Hex-2-enoyl-CoA  (cytosol)
   Genes: WP_053980660.1

5. Acyl-CoA dehydrogenase (octanoyl-CoA) (ACOAD3f), EC 1.3.99.3
   FAD + Octanoyl-CoA (n-C8:0CoA) <=> FADH2 + Trans-Oct-2-enoyl-CoA  (cytosol)
   Genes: WP_053979508.1

6. 3-hydroxyacyl-CoA dehydratase (3-hydroxyoctanoyl-CoA) (ECOAH3), EC 4.2.1.74
   (S)-3-Hydroxyoctanoyl-CoA <=> H2O + Trans-Oct-2-enoyl-CoA  (cytosol)
   Genes: WP_053980660.1

7. Acyl-CoA dehydrogenase (dodecanoyl-CoA) (ACOAD5f), EC 1.3.99.3
   Dodecanoyl-CoA (n-C12:0CoA) + FAD => Trans-Dodec-2-enoyl-CoA + FADH2  (cytosol)
   Genes: WP_053979508.1

8. 3-hydroxyacyl-CoA dehydratase (3-hydroxydodecanoyl-CoA) (ECOAH5), EC 4.2.1.74
   (S)-3-Hydroxydodecanoyl-CoA <=> Trans-Dodec-2-enoyl-CoA + H2O  (cytosol)
   Genes: WP_053980660.1

9. Acyl-CoA dehydrogenase (tetradecanoyl-CoA) (ACOAD6f), EC 1.3.99.3
   FAD + Tetradecanoyl-CoA (n-C14:0CoA) <=> FADH2 + Trans-Tetradec-2-enoyl-CoA  (cytosol)
   Genes: WP_053979508.1

10. 3-cis-2-trans-enoyl-CoA isomerase (CTECOAI6), EC 5.3.3.8
   Tetradecenoyl-CoA (n-C14:1CoA) <=> Trans-Tetradec-2-enoyl-CoA  (cytosol)
   Genes: WP_053980660.1 or WP_082354123.1

11. 3-hydroxyacyl-CoA dehydratase (3-hydroxytetradecanoyl-CoA) (ECOAH6), EC 4.2.1.74
   (S)-3-Hydroxytetradecanoyl-CoA <=> H2O + Trans-Tetradec-2-enoyl-CoA  (cytosol)
   Genes: WP_053980660.1

12. Acyl-CoA dehydrogenase (octadecanoyl-CoA) (ACOAD8f)
   FAD + Stearoyl-CoA (n-C18:0CoA) <=> FADH2 + Trans-Octadec-2-enoyl-CoA  (cytosol)
   Genes: WP_053979508.1

13. 3-cis-2-trans-enoyl-CoA isomerase (CTECOAI8), EC 5.3.3.8
   Octadecenoyl-CoA (n-C18:1CoA) <=> Trans-Octadec-2-enoyl-CoA  (cytosol)
   Genes: WP_053980660.1 or WP_082354123.1

14. 3-hydroxyacyl-CoA dehydratase (3-hydroxyoctadecanoyl-CoA) (ECOAH8), EC 4.2.1.134
   (S)-3-Hydroxyoctadecanoyl-CoA <=> H2O + Trans-Octadec-2-enoyl-CoA  (cytosol)
   Genes: WP_053980660.1

15. 3-cis-2-trans-enoyl-CoA isomerase (CTECOAI7), EC 5.3.3.8
   Hexadecenoyl-CoA (n-C16:1CoA) <=> Trans-Hexadec-2-enoyl-CoA  (cytosol)
   Genes: WP_053980660.1 or WP_082354123.1

16. Acyl-CoA dehydrogenase (hexadecanoyl-CoA) (ACOAD7f), EC 1.3.99.3
   FAD + Palmitoyl-CoA (n-C16:0CoA) <=> FADH2 + Trans-Hexadec-2-enoyl-CoA  (cytosol)
   Genes: WP_053979508.1

17. 3-hydroxyacyl-CoA dehydratase (3-hydroxyhexadecanoyl-CoA) (ECOAH7), EC 4.2.1.74
   (S)-3-Hydroxyhexadecanoyl-CoA <=> H2O + Trans-Hexadec-2-enoyl-CoA  (cytosol)
   Genes: WP_053980660.1

18. Acetyl-CoA C-acetyltransferase (ACACT1r), EC 2.3.1.9
   2 Acetyl-CoA <=> Acetoacetyl-CoA + CoA  (cytosol)
   Genes: WP_053980661.1

19. 3-hydroxyacyl-CoA dehydrogenase (acetoacetyl-CoA) (HACD1), EC 1.1.1.35
   Acetoacetyl-CoA + H+ + NADH <=> (S)-3-Hydroxybutanoyl-CoA + NAD+  (cytosol)
   Genes: WP_053980660.1

20. 3-hydroxyacyl-CoA dehydrogenase (acetoacetyl-CoA) (HACD1i), EC 1.1.1.35
   (S)-3-Hydroxybutanoyl-CoA + NAD+ => Acetoacetyl-CoA + H+ + NADH  (cytosol)
   Genes: WP_053980660.1 or WP_082354123.1

21. 3-ketoacyl-CoA thiolase (KAT1), EC 2.3.1.9
   Acetoacetyl-CoA + CoA => 2 Acetyl-CoA  (cytosol)
   Genes: WP_053980210.1 or WP_053980661.1

22. Acetyl-CoA C-acyltransferase (butanoyl-CoA) (r) (ACACT2r), EC 2.3.1.9
   Acetyl-CoA + Butanoyl-CoA <=> 3-Oxohexanoyl-CoA + CoA  (cytosol)
   Genes: WP_053980661.1

23. 3-hydroxyacyl-CoA dehydrogenase (3-oxohexanoyl-CoA) (HACD2), EC 1.1.1.35
   3-Oxohexanoyl-CoA + H+ + NADH <=> (S)-3-Hydroxyhexanoyl-CoA + NAD+  (cytosol)
   Genes: WP_053980660.1

24. 3-hydroxyacyl-CoA dehydrogenase (3-oxohexanoyl-CoA) (HACD2i), EC 1.1.1.35
   (S)-3-Hydroxyhexanoyl-CoA + NAD+ => 3-Oxohexanoyl-CoA + H+ + NADH  (cytosol)
   Genes: WP_053980660.1 or WP_082354123.1

25. Acetyl-CoA C-acyltransferase (hexanoyl-CoA) (r) (ACACT3r), EC 2.3.1.9
   Acetyl-CoA + Hexanoyl-CoA (n-C6:0CoA) <=> 3-Oxooctanoyl-CoA + CoA  (cytosol)
   Genes: WP_053980661.1

26. 3-hydroxyacyl-CoA dehydrogenase (3-oxooctanoyl-CoA) (HACD3), EC 1.1.1.35
   3-Oxooctanoyl-CoA + H+ + NADH <=> (S)-3-Hydroxyoctanoyl-CoA + NAD+  (cytosol)
   Genes: WP_053980660.1

27. 3-hydroxyacyl-CoA dehydrogenase (3-oxooctanoyl-CoA) (HACD3i), EC 1.1.1.35
   (S)-3-Hydroxyoctanoyl-CoA + NAD+ => 3-Oxooctanoyl-CoA + H+ + NADH  (cytosol)
   Genes: WP_053980660.1 or WP_082354123.1

28. Acetyl-CoA C-acyltransferase (octanoyl-CoA) (r) (ACACT4r), EC 2.3.1.9
   Acetyl-CoA + Octanoyl-CoA (n-C8:0CoA) <=> 3-Oxodecanoyl-CoA + CoA  (cytosol)
   Genes: WP_053980661.1

29. 3-hydroxyacyl-CoA dehydrogenase (3-oxodecanoyl-CoA) (HACD4), EC 1.1.1.35
   3-Oxodecanoyl-CoA + H+ + NADH <=> (S)-3-Hydroxydecanoyl-CoA + NAD+  (cytosol)
   Genes: WP_053980660.1

30. 3-hydroxyacyl-CoA dehydratase (3-hydroxydecanoyl-CoA) (ECOAH4), EC 4.2.1.74
   (S)-3-Hydroxydecanoyl-CoA <=> Trans-Dec-2-enoyl-CoA + H2O  (cytosol)
   Genes: WP_053980660.1

31. Acyl-CoA dehydrogenase (decanoyl-CoA) (ACOAD4f), EC 1.3.99.3
   Decanoyl-CoA (n-C10:0CoA) + FAD <=> Trans-Dec-2-enoyl-CoA + FADH2  (cytosol)
   Genes: WP_053979508.1

32. 3-hydroxyacyl-CoA dehydrogenase (3-oxodecanoyl-CoA) (HACD4i), EC 1.1.1.35
   (S)-3-Hydroxydecanoyl-CoA + NAD+ => 3-Oxodecanoyl-CoA + H+ + NADH  (cytosol)
   Genes: WP_053980660.1 or WP_082354123.1

33. Acetyl-CoA C-acyltransferase (dodecanoyl-CoA) (r) (ACACT6r), EC 2.3.1.9
   Acetyl-CoA + Dodecanoyl-CoA (n-C12:0CoA) <=> 3-Oxotetradecanoyl-CoA + CoA  (cytosol)
   Genes: WP_053980661.1

34. 3-hydroxyacyl-CoA dehydrogenase (3-oxotetradecanoyl-CoA) (HACD6), EC 1.1.1.35
   3-Oxotetradecanoyl-CoA + H+ + NADH <=> (S)-3-Hydroxytetradecanoyl-CoA + NAD+  (cytosol)
   Genes: WP_053980660.1

35. 3-hydroxyacyl-CoA dehydrogenase (3-oxotetradecanoyl-CoA) (HACD6i), EC 1.1.1.35
   (S)-3-Hydroxytetradecanoyl-CoA + NAD+ => 3-Oxotetradecanoyl-CoA + H+ + NADH  (cytosol)
   Genes: WP_053980660.1 or WP_082354123.1

36. Acetyl-CoA C-acyltransferase (tetradecanoyl-CoA) (r) (ACACT7r), EC 2.3.1.9
   Acetyl-CoA + Tetradecanoyl-CoA (n-C14:0CoA) <=> 3-Oxohexadecanoyl-CoA + CoA  (cytosol)
   Genes: WP_053980661.1

37. 3-hydroxyacyl-CoA dehydrogenase (3-oxohexadecanoyl-CoA) (HACD7), EC 1.1.1.35
   3-Oxohexadecanoyl-CoA + H+ + NADH <=> (S)-3-Hydroxyhexadecanoyl-CoA + NAD+  (cytosol)
   Genes: WP_053980660.1

38. 3-hydroxyacyl-CoA dehydrogenase (3-oxohexadecanoyl-CoA) (HACD7i), EC 1.1.1.35
   (S)-3-Hydroxyhexadecanoyl-CoA + NAD+ => 3-Oxohexadecanoyl-CoA + H+ + NADH  (cytosol)
   Genes: WP_053980660.1 or WP_082354123.1

39. Acetyl-CoA acyltransferase (hexadecanoyl-CoA), (r) (ACACT8r)
   3-Oxooctadecanoyl-CoA + CoA <=> Acetyl-CoA + Palmitoyl-CoA (n-C16:0CoA)  (cytosol)
   Genes: WP_053980661.1

40. Acetyl-CoA carboxylase (ACCOAC), EC 6.4.1.2
   Acetyl-CoA + ATP + Bicarbonate => ADP + H+ + Malonyl-CoA + Phosphate  (cytosol)
   Genes: WP_053981610.1 and WP_053981660.1 and WP_053982107.1 and WP_053982108.1

41. Malonyl-CoA-ACP transacylase (MCOATA), EC 2.3.1.86
   Acyl carrier protein + Malonyl-CoA <=> CoA + Malonyl-[acyl-carrier protein]  (cytosol)
   Genes: WP_053980483.1 or (WP_053980483.1 and WP_053980485.1)

42. Beta-ketoacyl-ACP synthase (KAS14), EC 2.3.1.86
   Acetyl-ACP + H+ + Malonyl-[acyl-carrier protein] => Acyl carrier protein + Acetoacetyl-ACP + CO2  (cytosol)
   Genes: WP_053980474.1 or WP_053980531.1 or WP_053980658.1 or WP_053981884.1

43. Acetyl-CoA ACP transacylase (ACOATA), EC 2.3.1.86
   Acyl carrier protein + Acetyl-CoA <=> Acetyl-ACP + CoA  (cytosol)
   Genes: WP_053980474.1 or WP_053980658.1 or WP_053981884.1

44. Beta-ketoacyl-ACP synthase (2) (KAS15), EC 2.3.1.180
   Acetyl-CoA + H+ + Malonyl-[acyl-carrier protein] => Acetoacetyl-ACP + CO2 + CoA  (cytosol)
   Genes: WP_053980658.1 or WP_053981884.1

45. 3-hydroxy-myristoyl-ACP synthesis (KAS16)
   Dodecanoyl-ACP (n-C12:0ACP) + 2 H+ + Malonyl-[acyl-carrier protein] + NADPH => (R)-3-Hydroxytetradecanoyl-[acyl-carrier protein] + Acyl carrier protein + CO2 + NADP+  (cytosol)
   Genes: (WP_053980474.1 and WP_053981883.1) or (WP_053980531.1 and WP_053981883.1)

46. Malonyl-ACP decarboxylase (MACPD), EC 4.1.1.87
   H+ + Malonyl-[acyl-carrier protein] => Acetyl-ACP + CO2  (cytosol)
   Genes: WP_053980474.1 or WP_053980658.1 or WP_053981884.1

47. Acetyl-CoA C-acyltransferase (decanoyl-CoA) (r) (ACACT5r), EC 2.3.1.9
   3-Oxododecanoyl-CoA + CoA => Acetyl-CoA + Decanoyl-CoA (n-C10:0CoA)  (cytosol)
   Genes: WP_053980661.1

48. CDP-Diacylglycerol pyrophostatase (Ecoli) (CDAPPA_EC)
   H2O + 0.02 CDPdiacylglycerol (E coli) => CMP + 2 H+ + 0.02 Phosphatidate (E.coli)  (cytosol)

49. CDP-Diacylglycerol synthetase (Ecoli) (DASYN_EC)
   CTP + H+ + 0.02 Phosphatidate (E.coli) <=> Diphosphate + 0.02 CDPdiacylglycerol (E coli)  (cytosol)
   Genes: WP_053980252.1

50. 3-hydroxyacyl-CoA dehydrogenase (3-oxododecanoyl-CoA) (HACD5), EC 1.1.1.35
   3-Oxododecanoyl-CoA + H+ + NADH <=> (S)-3-Hydroxydodecanoyl-CoA + NAD+  (cytosol)
   Genes: WP_053980660.1

51. 3-hydroxyacyl-CoA dehydrogenase (3-oxododecanoyl-CoA) (HACD5i), EC 1.1.1.35
   (S)-3-Hydroxydodecanoyl-CoA + NAD+ => 3-Oxododecanoyl-CoA + H+ + NADH  (cytosol)
   Genes: WP_053980660.1 or WP_082354123.1

52. 3-hydroxyacyl-CoA dehydrogenase (3-oxooctadecanoyl-CoA), peroxisomal (HACD8), EC 1.1.1.35
   3-Oxooctadecanoyl-CoA + H+ + NADH <=> (S)-3-Hydroxyoctadecanoyl-CoA + NAD+  (cytosol)
   Genes: WP_053980660.1

53. 3-hydroxyacyl-CoA dehydrogenase (3-oxooctadecanoyl-CoA) (HACD8i), EC 1.1.1.35
   (S)-3-Hydroxyoctadecanoyl-CoA + NAD+ => 3-Oxooctadecanoyl-CoA + H+ + NADH  (cytosol)
   Genes: WP_053980660.1 or WP_082354123.1

Genes: WP_053980661.1, WP_053981610.1, WP_053981660.1, WP_053982107.1, WP_053982108.1, WP_053979508.1, WP_053980474.1, WP_053980658.1, WP_053981884.1, WP_053980660.1, WP_082354123.1, WP_053980252.1, WP_053980531.1, WP_053981883.1, WP_053980210.1, WP_053980483.1, WP_053980485.1